A KEGG organism pathway
Organism: Endozoicomonas montiporae (Prokaryotes > Bacteria > other Gammaproteobacteria > Endozoicomonas)
Genes are placed on KEGG's reference pathway by orthology. The organism may not use every step.

Interactions and regulation (reference wiring, genes placed by orthology)
  C18G peptide activates phoQ.
  phoQ activates phoP.
  cpxA activates cpxR.
  cpxR induces expression of amiB and degPL.
  acrA1 group (acrA1, acrA2, acrA3, EZMO1_1034 [acrA]) binds acrB1 group (acrB1, acrB2, EZMO1_1033 [acrB], EZMO1_1246 [acrB], EZMO1_1247 [acrB]).
  The complex of acrA1 group + acrB1 group binds tolC.
  lpxA activates KDO2-lipid A.

Genes
  lpxA (EZMO1_2033): UDP-N-acetylglucosamine acyltransferase [K00677; EC 2.3.1.129]
  amiB (EZMO1_0492): N-acetylmuramoyl-L-alanine amidase [K01448; EC 3.5.1.28]
  EZMO1_1034: multidrug resistance protein MdtA [K03585]
  acrA1 (EZMO1_1248): membrane fusion protein, multidrug efflux system [K03585]
  acrA2 (EZMO1_1703): membrane fusion protein, multidrug efflux system [K03585]
  acrA3 (EZMO1_4417): membrane fusion protein, multidrug efflux system [K03585]
  degPL (EZMO1_2912): protease Do [K04771; EC 3.4.21.107]
  phoQ (EZMO1_4628): protein PhoQ [K07637; EC 2.7.13.3]
  cpxA (EZMO1_1250): sensor histidine kinase [K07640; EC 2.7.13.3]
  phoP (EZMO1_4629): transcriptional regulator [K07660]
  cpxR (EZMO1_1249): DNA-binding response regulator [K07662]
  tolC (EZMO1_1169): TolC family type I secretion outer membrane protein [K12340]
  EZMO1_1033: multidrug resistance protein MdtC [K18138]
  EZMO1_1246: hydrophobe\/amphiphile efflux-1 family protein [K18138]
  EZMO1_1247: hydrophobe\/amphiphile efflux-1 (HAE1) family transporter [K18138]
  acrB1 (EZMO1_1702): multidrug efflux pump [K18138]
  acrB2 (EZMO1_4420): multidrug efflux pump [K18138]

Name of this pathway: Cationic antimicrobial peptide (CAMP) resistance - Endozoicomonas montiporae
KEGG pathway emp01503
Class: Human Diseases > Drug resistance: antimicrobial
